S-adenosyl-L-methionine biosynthesis in Enhygromyxa salina

Class: Amino-acid biosynthesis. Proteins placed by automatic annotation (unreviewed entries).

Sub-pathway: S-adenosyl-L-methionine from L-methionine
Step 1 of 1: methionine adenosyltransferase (EC 2.5.1.6). Genes: metK (ENSA5_67270, A0A2S9XBH7)
  L-methionine + ATP + H2O = S-adenosyl-L-methionine + phosphate + diphosphate [RHEA:21080]
